# Pentose phosphate pathway - Parageobacillus thermoglucosidasius C56-YS93
KEGG pathway gth00030
Organism: Parageobacillus thermoglucosidasius C56-YS93 (Prokaryotes > Bacteria > Bacilli > Parageobacillus)
Projected from a reference pathway through KEGG orthologs, so not all of it need apply to this organism.
Class: Metabolism > Carbohydrate metabolism

The pentose phosphate pathway is a process of glucose turnover that produces NADPH as reducing equivalents and pentoses as essential parts of nucleotides. There are two different phases in the pathway. One is irreversible oxidative phase in which glucose-6P is converted to ribulose-5P by oxidative decarboxylation, and NADPH is generated. The other is reversible non-oxidative phase in which phosphorylated sugars are interconverted to generate xylulose-5P, ribulose-5P, and ribose-5P. Phosphoribosyl pyrophosphate (PRPP) formed from ribose-5P is an activated compound used in the biosynthesis of histidine and purine/pyrimidine nucleotides. This pathway map also shows the Entner-Doudoroff pathway where 6-P-gluconate is dehydrated and then cleaved into pyruvate and glyceraldehyde-3P.

Pentose phosphate pathway, non-oxidative phase, fructose-6P => ribose-5P (module M00007, complete in this genome):
(1) D-Fructose 6-phosphate + D-Glyceraldehyde 3-phosphate <=> D-Erythrose 4-phosphate + D-Xylulose 5-phosphate (R01067, EC 2.2.1.1). Catalysed by transketolase: Geoth_2567.
(2) D-Erythrose 4-phosphate + D-Fructose 6-phosphate <=> Sedoheptulose 7-phosphate + D-Glyceraldehyde 3-phosphate. Sedoheptulose 7-phosphate + D-Glyceraldehyde 3-phosphate <=> D-Erythrose 4-phosphate + D-Fructose 6-phosphate (R08575, EC 2.2.1.2). Catalysed by transaldolase: Geoth_3833.
(3) Sedoheptulose 7-phosphate + D-Glyceraldehyde 3-phosphate <=> D-Ribose 5-phosphate + D-Xylulose 5-phosphate (R01641, EC 2.2.1.1). Catalysed by transketolase: Geoth_2567.
(4) D-Xylulose 5-phosphate <=> D-Ribulose 5-phosphate. D-Ribulose 5-phosphate <=> D-Xylulose 5-phosphate (R01529, EC 5.1.3.1). Catalysed by ribulose-phosphate 3-epimerase: Geoth_2742.
(5) D-Ribulose 5-phosphate <=> D-Ribose 5-phosphate. D-Ribose 5-phosphate <=> D-Ribulose 5-phosphate (R01056, EC 5.3.1.6). Catalysed by ribose 5-phosphate isomerase B: Geoth_3815.

Formaldehyde assimilation, ribulose monophosphate pathway (module M00345, complete in this genome):
(1) D-Ribulose 5-phosphate + Formaldehyde <=> D-arabino-Hex-3-ulose 6-phosphate (R05338, EC 4.1.2.43). Catalysed by 3-hexulose-6-phosphate synthase: Geoth_3109.
(2) D-arabino-Hex-3-ulose 6-phosphate <=> D-Fructose 6-phosphate (R05339, EC 5.3.1.27). Catalysed by 6-phospho-3-hexuloisomerase: Geoth_3110.
(3) D-Fructose 6-phosphate => D-Fructose 1,6-bisphosphate. ATP + D-Fructose 6-phosphate <=> ADP + D-Fructose 1,6-bisphosphate (R00756, EC 2.7.1.11). Catalysed by 6-phosphofructokinase 1: Geoth_0897.
(4) D-Fructose 1,6-bisphosphate <=> D-Glyceraldehyde 3-phosphate. D-Fructose 1,6-bisphosphate <=> Glycerone phosphate + D-Glyceraldehyde 3-phosphate (R01068, EC 4.1.2.13). Catalysed by fructose-bisphosphate aldolase, class II: Geoth_3834.

Pentose phosphate pathway (Pentose phosphate cycle) (module M00004, partly present):
(1) beta-D-Glucose 6-phosphate => D-Glucono-1,5-lactone 6-phosphate. beta-D-Glucose 6-phosphate + NADP+ <=> D-Glucono-1,5-lactone 6-phosphate + NADPH + H+ (R02736, EC 1.1.1.363, 1.1.1.49). Catalysed by glucose-6-phosphate 1-dehydrogenase: Geoth_1335, Geoth_3116. Alternatively: beta-D-Glucose 6-phosphate + NAD+ <=> D-Glucono-1,5-lactone 6-phosphate + NADH + H+ (R10907, EC 1.1.1.363). Catalysed by glucose-6-phosphate 1-dehydrogenase: Geoth_1335, Geoth_3116.
(2) D-Glucono-1,5-lactone 6-phosphate => 6-Phospho-D-gluconate. Reaction R02035. No gene is listed for this step.
(3) 6-Phospho-D-gluconate => D-Ribulose 5-phosphate. 6-Phospho-D-gluconate + NADP+ <=> D-Ribulose 5-phosphate + CO2 + NADPH + H+ (R01528, EC 1.1.1.44). Catalysed by 6-phosphogluconate dehydrogenase: Geoth_1333, Geoth_3117. Alternatively: 6-Phospho-D-gluconate + NAD+ <=> D-Ribulose 5-phosphate + CO2 + NADH + H+ (R10221, EC 1.1.1.343). Catalysed by 6-phosphogluconate dehydrogenase: Geoth_1333, Geoth_3117.
(4) D-Ribulose 5-phosphate <=> D-Xylulose 5-phosphate. Reaction R01529 (Geoth_2742), as in step 4 of module M00007.
(5) From the product of step 3: D-Ribulose 5-phosphate <=> D-Ribose 5-phosphate. Reaction R01056 (Geoth_3815), as in step 5 of module M00007.
(6) D-Ribose 5-phosphate + D-Xylulose 5-phosphate <=> Sedoheptulose 7-phosphate + D-Glyceraldehyde 3-phosphate. Reaction R01641 (Geoth_2567), as in step 3 of module M00007.
(7) Sedoheptulose 7-phosphate + D-Glyceraldehyde 3-phosphate <=> D-Erythrose 4-phosphate + D-Fructose 6-phosphate. Reaction R08575 (Geoth_3833), as in step 2 of module M00007.
(8) D-Erythrose 4-phosphate + D-Xylulose 5-phosphate <=> D-Fructose 6-phosphate + D-Glyceraldehyde 3-phosphate. Reaction R01067 (Geoth_2567), as in step 1 of module M00007.
(9) D-Fructose 6-phosphate <=> alpha-D-Glucose 6-phosphate. alpha-D-Glucose 6-phosphate <=> D-Fructose 6-phosphate (R13199, EC 5.3.1.9). Catalysed by glucose-6-phosphate isomerase: Geoth_0632, Geoth_3118.
(10) alpha-D-Glucose 6-phosphate <=> beta-D-Glucose 6-phosphate (R02739, EC 5.3.1.9). Catalysed by glucose-6-phosphate isomerase: Geoth_0632, Geoth_3118.

Further reactions:
2-Dehydro-3-deoxy-6-phospho-D-gluconate <=> D-Glyceraldehyde 3-phosphate + Pyruvate (R05605, EC 4.1.2.14). Catalysed by 2-dehydro-3-deoxyphosphogluconate aldolase / (4S)-4-hydroxy-2-oxoglutarate aldolase: Geoth_2256.
D-Ribose 5-phosphate <=> 5-Phospho-alpha-D-ribose 1-diphosphate. ATP + D-Ribose 5-phosphate <=> AMP + 5-Phospho-alpha-D-ribose 1-diphosphate (R01049, EC 2.7.6.1). Catalysed by ribose-phosphate pyrophosphokinase: Geoth_0067.
2-Dehydro-3-deoxy-D-gluconate => 2-Dehydro-3-deoxy-6-phospho-D-gluconate. ATP + 2-Dehydro-3-deoxy-D-gluconate <=> ADP + 2-Dehydro-3-deoxy-6-phospho-D-gluconate (R01541, EC 2.7.1.45). Catalysed by 2-dehydro-3-deoxygluconokinase: Geoth_2257.
D-Fructose 1,6-bisphosphate => D-Fructose 6-phosphate. D-Fructose 1,6-bisphosphate + H2O <=> D-Fructose 6-phosphate + Orthophosphate (R00762, EC 3.1.3.11). Catalysed by fructose-1,6-bisphosphatase II: Geoth_3831.
alpha-D-Glucose 6-phosphate <=> beta-D-Fructose 6-phosphate (R02740, EC 5.3.1.9). Catalysed by glucose-6-phosphate isomerase: Geoth_0632, Geoth_3118.
D-Gluconic acid => 6-Phospho-D-gluconate. ATP + D-Gluconic acid <=> ADP + 6-Phospho-D-gluconate (R01737, EC 2.7.1.12). Catalysed by gluconokinase: Geoth_2314.
D-Ribose <=> D-Ribose 5-phosphate. ATP + D-Ribose <=> ADP + D-Ribose 5-phosphate (R01051, EC 2.7.1.15). Catalysed by ribokinase: Geoth_0234.
alpha-D-Ribose 1-phosphate <=> D-Ribose 5-phosphate (R01057, EC 5.4.2.2, 5.4.2.7). Catalysed by phosphoglucomutase: Geoth_3288; phosphopentomutase: Geoth_1353; phosphomannomutase / phosphoglucomutase: Geoth_2081.
2-Deoxy-D-ribose 1-phosphate <=> 2-Deoxy-D-ribose 5-phosphate (R02749, EC 5.4.2.7). Catalysed by phosphopentomutase: Geoth_1353.
2-Deoxy-D-ribose 5-phosphate <=> D-Glyceraldehyde 3-phosphate. 2-Deoxy-D-ribose 5-phosphate <=> D-Glyceraldehyde 3-phosphate + Acetaldehyde (R01066, EC 4.1.2.4). Catalysed by deoxyribose-phosphate aldolase: Geoth_1177.
Deoxyribose <=> 2-Deoxy-D-ribose 5-phosphate. 2-Deoxy-D-ribose 5-phosphate + ADP <=> Deoxyribose + ATP (R02750, EC 2.7.1.15). Catalysed by ribokinase: Geoth_0234.

Modules complete in this genome:
Formaldehyde assimilation, ribulose monophosphate pathway (M00345)
PRPP biosynthesis, ribose-5P => PRPP (M00005)
Pentose phosphate pathway, non-oxidative phase, fructose-6P => ribose-5P (M00007)
